# Prolidase Deficiency (PD) (SMP0120761, PW122022)

Organism: Rattus norvegicus
Category: Metabolite Pathway / Disease

## Description
Prolidase deficiency is an autosomal recessive disorder. The enzyme prolidase cleaves iminodipeptides with N-terminal proline or hydroxyproline. Collagen has high levels of iminoacids therefore, these dipeptidases are important for collagen metabolism. A defect in this enzyme causes accumulation of imidodipeptides in urine. Symptoms include skin lesions, anemia, dysmorphism, mental retardation, and ptosis (drooping eyelid).

## Steps
1. Carbon dioxide + 2 Adenosine triphosphate + Ammonia + Water => Carbamoyl phosphate + Phosphoric acid + 2 Adenosine diphosphate; enzyme: Carbamoyl-phosphate synthase [ammonia], mitochondrial (Cps1); EC 6.3.4.16; in Mitochondrion
2. Carbamoyl phosphate + Ornithine => Citrulline + Phosphate; enzyme: Ornithine carbamoyltransferase, mitochondrial (Otc); EC 2.1.3.3; in Mitochondrial Matrix
3. Transport: 0 Citrulline [Mitochondrial Matrix] + Ornithine [Cytoplasm] => 0 Citrulline [Cytoplasm] + Ornithine [Mitochondrial Matrix]; transporter: Mitochondrial ornithine transporter 1
4. Oxoglutaric acid + Ornithine <=> L-Glutamic γ-semialdehyde + L-Glutamic acid; enzyme: Ornithine aminotransferase, mitochondrial (Oat); EC 2.6.1.13; in Mitochondrial Matrix
5. Water + L-Glutamic acid + NAD => Ammonia + Oxoglutaric acid + NADH; enzyme: Glutamate dehydrogenase 1, mitochondrial (Glud1); EC 1.4.1.3; in Mitochondrial Matrix
6. L-Glutamic γ-semialdehyde + Water + NAD => L-Glutamic acid + NADH + Hydrogen Ion; enzyme: Delta-1-pyrroline-5-carboxylate dehydrogenase, mitochondrial (Aldh2); EC 1.2.1.88; in Mitochondrial Matrix
7. L-Glutamic γ-semialdehyde <=> 1-Pyrroline-5-carboxylic acid; spontaneous; in Mitochondrial Matrix
8. 2 Water + 1-Pyrroline-5-carboxylic acid + NAD <=> L-Glutamic acid + NADH; enzyme: Delta-1-pyrroline-5-carboxylate dehydrogenase, mitochondrial (Aldh2); EC 1.2.1.88; in Mitochondrial Matrix
9. 1-Pyrroline-5-carboxylic acid <=> L-Proline; enzyme: Hydroxyproline dehydrogenase (Prodh2); EC 1.5.5.2; in Mitochondrial Matrix
10. L-Proline => D-Proline; in Cytosol
11. D-Proline + Water + Oxygen => 1-Pyrroline-2-carboxylic acid + Hydrogen peroxide + Ammonia; enzyme: D-amino-acid oxidase (Dao); EC 1.4.3.3; in Lysosome
12. Adenosine triphosphate + tRNA(Pro) + L-Proline => Adenosine monophosphate + L-Prolyl-tRNA(Pro) + Pyrophosphate; enzyme: Bifunctional glutamate/proline--tRNA ligase (Eprs1); EC 6.1.1.17; in Cytoplasm
13. Oxygen + Oxoglutaric acid + L-Proline => 4-Hydroxyproline + Carbon dioxide + Succinic acid; enzyme: Prolyl 4-hydroxylase (P4ha3); EC 1.14.11.2; in Cytoplasm
14. Water + 4-Hydroxyproline + Oxygen => 1-Pyrroline-4-hydroxy-2-carboxylate + Hydrogen peroxide + Ammonia; enzyme: D-amino-acid oxidase (Dao); EC 1.4.3.3; in Lysosome
15. 4-Hydroxyproline + NAD => NADH + Pyrroline hydroxycarboxylic acid; enzyme: Pyrroline-5-carboxylate reductase 2 (Pycr2); EC 1.5.1.2; in Cytoplasm
16. NAD + Water + Pyrroline hydroxycarboxylic acid => 4-Hydroxy-L-glutamic acid + NADPH; enzyme: Delta-1-pyrroline-5-carboxylate dehydrogenase, mitochondrial (Aldh2); EC 1.2.1.88; in Mitochondrion
17. Oxalacetic acid + 4-Hydroxy-L-glutamic acid => L-Aspartic acid + 4-Hydroxy-2-oxoglutaric acid; enzyme: Aspartate aminotransferase, cytoplasmic (Got1); in Cytosol
18. L-Aspartic acid + Citrulline + Adenosine triphosphate => Adenosine monophosphate + Argininosuccinic acid + Pyrophosphate; enzyme: Argininosuccinate synthase (Ass1); EC 6.3.4.5; in Cytoplasm
19. 2 Argininosuccinic acid => Fumaric acid + L-Arginine; enzyme: Argininosuccinate lyase (Asl); EC 4.3.2.1; in Cytoplasm
20. 4 Oxygen + 2 L-Arginine + 3 NADPH => 2 Nitric oxide + 3 NADP + 2 N(omega)-Hydroxyarginine + 4 Water; enzyme: Nitric-oxide synthase, brain (Nos1); EC 1.14.13.39; in Cell Membrane
21. L-Arginine + tRNA(Arg) + Adenosine triphosphate => Adenosine monophosphate + Pyrophosphate + L-Arginyl-tRNA(Arg); enzyme: Arginyl-tRNA synthetase 2, mitochondrial (Rars2); EC 6.1.1.19; in Mitochondrial Matrix
22. L-Arginine + Water => Ornithine + Urea; enzyme: Arginase-1 (Arg1); EC 3.5.3.1; in Cytoplasm
23. Glycine + L-Arginine <=> Guanidoacetic acid + Ornithine; enzyme: Glycine amidinotransferase, mitochondrial (Gatm); EC 2.1.4.1; in Mitochondrial Matrix
24. Guanidoacetic acid + S-Adenosylmethionine => Creatine + S-Adenosylhomocysteine; enzyme: Guanidinoacetate N-methyltransferase (Gamt); EC 2.1.1.2; in Cytoplasm
25. Creatine + Adenosine triphosphate => Phosphocreatine + Adenosine diphosphate; enzyme: Creatine kinase B-type (Ckb); EC 2.7.3.2; in Cytoplasm
26. NAD + 4-Hydroxy-L-glutamic acid + Water => NADPH + L-4-Hydroxyglutamate semialdehyde; enzyme: Delta-1-pyrroline-5-carboxylate dehydrogenase, mitochondrial (Aldh2); EC 1.2.1.88; in Mitochondrion
27. 4-Hydroxy-L-glutamic acid <=> L-4-Hydroxyglutamate semialdehyde; enzyme: Hydroxyproline dehydrogenase (Prodh2); EC 1.5.5.2; in Mitochondrion
28. Pyrroline hydroxycarboxylic acid <=> L-4-Hydroxyglutamate semialdehyde; spontaneous; in Mitochondrion
29. 4-Hydroxyproline <=> Pyrroline hydroxycarboxylic acid; enzyme: Hydroxyproline dehydrogenase (Prodh2); EC 1.5.5.2; in Mitochondrial Matrix
30. L-Proline + NAD => 1-Pyrroline-5-carboxylic acid + NADH; enzyme: Pyrroline-5-carboxylate reductase 2 (Pycr2); EC 1.5.1.2; in Cytoplasm

## Linked pathways
D-Arginine and D-Ornithine Metabolism (SMP0000036) via L-Arginine, Ornithine; Alanine Metabolism (SMP0000055) via L-Aspartic acid; Citric Acid Cycle (SMP0000057) via Fumaric acid

## Proteins
Nitric oxide synthase, brain (Nos1, P70594); Glycine amidinotransferase, mitochondrial (Gatm, Q6ITZ7); Guanidinoacetate N-methyltransferase (Gamt, P10868); Arginase-1 (Arg1, Q5BK93); Creatine kinase B-type (Ckb, Q6P139); Aldehyde dehydrogenase, mitochondrial (Aldh2, P11884); Mitochondrial ornithine transporter 1; Ornithine carbamoyltransferase, mitochondrial (Otc, Q63407); Aspartate aminotransferase, cytoplasmic (Got1, Q6P721); Carbamoyl-phosphate synthase [ammonia], mitochondrial (Cps1, P07756); Glutamate dehydrogenase 1, mitochondrial (Glud1, P10860); Arginyl-tRNA synthetase 2, mitochondrial (Rars2, F7FFR1); Prolyl 4-hydroxylase subunit alpha-3 (P4ha3, Q6W3E9); Glutamyl-prolyl-tRNA synthetase (Eprs1, Q6TXE9); Argininosuccinate lyase (Asl, Q6AZ85); Ornithine aminotransferase, mitochondrial (Oat, Q6LDF7); Pyrroline-5-carboxylate reductase 2 (Pycr2, Q6AY23); Hydroxyproline dehydrogenase (Prodh2, Q2V057); Argininosuccinate synthase (Ass1, P09034); D-amino-acid oxidase (Dao, O35078)

## Metabolites
1-Pyrroline-2-carboxylic acid; 1-Pyrroline-4-hydroxy-2-carboxylate; 1-Pyrroline-5-carboxylic acid; 4-Hydroxy-2-oxoglutaric acid; 4-Hydroxy-L-glutamic acid; 4-Hydroxyproline; Adenosine diphosphate; Adenosine monophosphate; Adenosine triphosphate; Ammonia; Argininosuccinic acid; Carbamoyl phosphate; Carbon dioxide; Citrulline; Creatine; D-Proline; Fumaric acid; Glycine; Guanidoacetic acid; Hydrogen Ion; Hydrogen peroxide; L-4-Hydroxyglutamate semialdehyde; L-Arginine; L-Aspartic acid; L-Glutamic acid; L-Glutamic γ-semialdehyde; L-Proline; N(omega)-Hydroxyarginine; NAD; NADH; NADP; NADPH; Nitric oxide; Ornithine; Oxalacetic acid; Oxoglutaric acid; Oxygen; Phosphate; Phosphocreatine; Phosphoric acid; Pyrophosphate; Pyrroline hydroxycarboxylic acid; S-Adenosylhomocysteine; S-Adenosylmethionine; Succinic acid; Urea; Water

## References
PMID 26110198, PMID 3174461, PMID 15489334, PMID 19491403, PMID 2834354, PMID 2789519, PMID 2725197, PMID 2991241, PMID 3038878, PMID 19754428, PMID 2704625, PMID 2704624, PMID 3840476, PMID 3170546, PMID 1916291